# Protein biosynthesis > ribosome biogenesis > small ribosomal subunit (SSU) > SSU proteome > component RPS15

Organism: Cardamine hirsuta
Source: MapMan bin assignment (PLAZA 5.0)

Genes assigned to this bin (6):
CARHR203870, CARHR006290, CARHR203890, CARHR276880, CARHR203880, CARHR003600

Identifier: 17.1.3.1.16
Parent bin: Protein biosynthesis > ribosome biogenesis > small ribosomal subunit (SSU) > SSU proteome
